Organism: Chlamydomonas reinhardtii
Source: MapMan bin assignment (MapMan 3, JGI v5.5)

Genes assigned to this bin (1):
- CHLRE_12g489153v5 (ribosomal protein L31)

MapMan bin: protein > synthesis > ribosomal protein > eukaryotic > 60S subunit > L31
Identifier: 29.2.1.2.2.31
Parent bin: protein > synthesis > ribosomal protein > eukaryotic > 60S subunit
